A KEGG organism pathway
Organism: Penaeus monodon (black tiger shrimp) (Eukaryotes > Animals > other Arthropods > Crustaceans)
Genes are placed on KEGG's reference pathway by orthology. The organism may not use every step.

[Reaction sequence 1]
1. C22970 => C22971. C22970 + H2O <=> C22971 + Hexadecanoic acid (R13398, EC 3.-.-.-). Catalysed by GPI inositol-deacylase: 119580035.
2. C22971 => C22963. C22971 + H2O <=> C22963 + Ethanolamine phosphate (R13399, EC 3.1.-.-). Catalysed by ethanolamine phosphate phosphodiesterase: PGAP5 (119598114).
3. C22963 => C22964. C22963 + H2O <=> C22964 + Unsaturated fatty acid (R13394, EC 3.1.1.-). Catalysed by post-GPI attachment to proteins factor 3: PGAP3 (119593837).
4. C22964 => C22965. C22964 + Stearoyl-CoA <=> C22965 + CoA (R13396, EC 2.3.1.-). Catalysed by post-GPI attachment to proteins factor 2: 119582000, 119590011.

[Reaction sequence 2 (genes listed for only part of it)]
1. 1-Phosphatidyl-D-myo-inositol => (GlcNAc)1 (Ino-P)1. UDP-N-acetyl-D-glucosamine + 1-Phosphatidyl-D-myo-inositol <=> UDP + G00143 (R05916, EC 2.4.1.198). Catalysed by phosphatidylinositol N-acetylglucosaminyltransferase subunit A: PIG-A (119594701); phosphatidylinositol N-acetylglucosaminyltransferase subunit H: 119572127, 119578892; phosphatidylinositol N-acetylglucosaminyltransferase subunit C: PIG-C (119595839); phosphatidylinositol N-acetylglucosaminyltransferase subunit Q: PIG-Q (119576077); phosphatidylinositol N-acetylglucosaminyltransferase subunit P: PIG-P (119569137).
2. (GlcNAc)1 (Ino-P)1 => (GlcN)1 (Ino-P)1. G00143 + H2O <=> G00144 + Acetate (R05917, EC 3.5.1.89). Catalysed by N-acetylglucosaminylphosphatidylinositol deacetylase: PIG-L (119586471).
3. (GlcN)1 (Ino-P)1 => (GlcN)1 (Ino(acyl)-P)1. G00144 + Palmitoyl-CoA <=> G00145 + CoA (R05918, EC 2.3.-.-). Catalysed by glucosaminylphosphatidylinositol acyltransferase: 119572195.
4. (GlcN)1 (Ino(acyl)-P)1 => (GlcN)1 (Ino(acyl)-P)1 (Man)1. Dolichyl phosphate D-mannose + G00145 <=> Dolichyl phosphate + G00146 (R05919, EC 2.4.1.-). Catalysed by GPI mannosyltransferase 1 subunit M: PIG-M (119576238); GPI mannosyltransferase 1 subunit X: 119595569.
5. (GlcN)1 (Ino(acyl)-P)1 (Man)1 <=> (GlcN)1 (Ino(acyl)-P)1 (Man)2. G00146 + Dolichyl phosphate D-mannose <=> G13128 + Dolichyl phosphate (R12350, EC 2.4.1.-). Catalysed by GPI mannosyltransferase 2: PIG-V (119580906).
6. (GlcN)1 (Ino(acyl)-P)1 (Man)2 <=> (GlcN)1 (Ino(acyl)-P)1 (Man)2 (EtN)1 (P)1. Reaction R12351. No gene is listed for this step.
7. (GlcN)1 (Ino(acyl)-P)1 (Man)2 (EtN)1 (P)1 => (GlcN)1 (Ino(acyl)-P)1 (Man)3 (EtN)1 (P)1. Dolichyl phosphate D-mannose + G00148 <=> Dolichyl phosphate + G00149 (R05922, EC 2.4.1.-). Catalysed by GPI mannosyltransferase 3: PIG-B (119597895).
8. (GlcN)1 (Ino(acyl)-P)1 (Man)3 (EtN)1 (P)1 => (GlcN)1 (Ino(acyl)-P)1 (Man)3 (EtN)2 (P)2. Phosphatidylethanolamine + G00149 <=> 1,2-Diacyl-sn-glycerol + G13044 (R08107, EC 2.7.-.-). Catalysed by GPI ethanolamine phosphate transferase 2/3 subunit F: 119597783, 119597785; GPI ethanolamine phosphate transferase 3 subunit O: PIG-O (119578048).
9. (GlcN)1 (Ino(acyl)-P)1 (Man)3 (EtN)2 (P)2 => (GlcN)1 (Ino(acyl)-P)1 (Man)3 (EtN)3 (P)3. Phosphatidylethanolamine + G13044 <=> 1,2-Diacyl-sn-glycerol + G13152 (R12702, EC 2.7.-.-). Catalysed by GPI ethanolamine phosphate transferase 2/3 subunit F: 119597783, 119597785.

[Further reactions]
  Dolichyl phosphate D-mannose + (GlcN)1 (Ino(acyl)-P)1 (Man)3 (EtN)1 (P)1 => (GlcN)1 (Ino(acyl)-P)1 (Man)4 (EtN)1 (P)1. Dolichyl phosphate D-mannose + G00149 <=> Dolichyl phosphate + G00140 (R07129, EC 2.4.1.-). Catalysed by GPI mannosyltransferase 4: PIG-Z (119590406).
  (GlcN)1 (Ino(acyl)-P)1 (Man)4 (EtN)1 (P)1 + Phosphatidylethanolamine => (GlcN)1 (Ino(acyl)-P)1 (Man)4 (EtN)2 (P)2. Phosphatidylethanolamine + G00140 <=> 1,2-Diacyl-sn-glycerol + G00141 (R05923, EC 2.7.-.-). Catalysed by GPI ethanolamine phosphate transferase 2/3 subunit F: 119597783, 119597785; GPI ethanolamine phosphate transferase 3 subunit O: PIG-O.
  (GlcN)1 (Ino(acyl)-P)1 (Man)4 (EtN)2 (P)2 + Phosphatidylethanolamine => (GlcN)1 (Ino(acyl)-P)1 (Man)4 (EtN)3 (P)3. Phosphatidylethanolamine + G00141 <=> 1,2-Diacyl-sn-glycerol + G00151 (R05924, EC 2.7.-.-). Catalysed by GPI ethanolamine phosphate transferase 2/3 subunit F: 119597783, 119597785.
  C22972 => Hexadecanoic acid + C22966. C22972 + H2O <=> C22966 + Hexadecanoic acid (R12687, EC 3.-.-.-). Catalysed by GPI inositol-deacylase: 119580035.
  C22966 => C22967. C22966 + H2O <=> C22967 + Unsaturated fatty acid (R13395, EC 3.1.1.-). Catalysed by post-GPI attachment to proteins factor 3: PGAP3.

[Other genes on the map]
  GAA1 (119586535): glycosylphosphatidylinositol anchor attachment 1 protein-like [K05289]
  PIG-K (119573132): putative GPI-anchor transamidase [K05290]
  PIG-S (119572205): GPI transamidase component PIG-S-like [K05291]
  PIG-T (119590759): GPI transamidase component PIG-T-like [K05292]
  PIG-U (119596037): phosphatidylinositol glycan anchor biosynthesis class U protein-like [K05293]

The pathway described above: Glycosylphosphatidylinositol (GPI)-anchor biosynthesis - Penaeus monodon (black tiger shrimp)
KEGG pathway pmoo00563
Class: Metabolism > Glycan biosynthesis and metabolism

[Modules complete in this genome]
  GPI-anchor remodeling (M00983)
